EMBL GEMs Paraburkholderia kururiensis subsp thiooxydans NBRC 107107: Reactions with no subsystem
Organism: Paraburkholderia kururiensis subsp thiooxydans NBRC 107107
23 reactions and 21 genes.

1. Alcohol dehydrogenase (propanol), EC 1.1.1.202
   NAD+ + 1-Propanol <-> H+ + NADH + Propanal  (cytosol)
   Genes: WP_042303692.1

2. Arsenate reductase (thioredoxin), EC 1.20.4.4
   Arsenate + Reduced thioredoxin -> Arsenite + H2O + Oxidized thioredoxin  (cytosol)
   Genes: WP_042300534.1

3. CYSS2, EC 2.5.1.47
   O-Acetyl-L-serine + Thiosulfate -> Acetate + S-Sulfo-L-cysteine  (cytosol)
   Genes: WP_042299927.1

4. 3 hydroxyacyl CoA dehydratase  3 hydroxydodecanoyl CoA
   (S)-3-Hydroxydodecanoyl-CoA <-> H2O + Trans Dodec 2 enoyl CoA  (cytosol)
   Genes: WP_042299585.1 or WP_042302912.1

5. NAD(P)H-flavin oxidoreductase, EC 1.5.1.39
   Reduced FMN + NADP+ -> FMN + H+ + NADPH  (cytosol)
   Genes: WP_042300674.1 or WP_042300732.1

6. Glutaredoxin reductase, EC 1.8.4.2
   Glutaredoxin (oxidized) + 2 Reduced glutathione -> Glutaredoxin (reduced) + Oxidized glutathione  (cytosol)
   Genes: grxC [WP_017772592_1] or WP_042302684.1

7. Glutathione peroxidase
   Oxidized glutathione + 2 H2O <-> 2 Reduced glutathione + Hydrogen peroxide  (extracellular space)
   Genes: WP_042300941.1

8. 3 hydroxyacyl CoA dehydrogenase  acetoacetyl CoA
   Acetoacetyl-CoA + H+ + NADH <-> NAD+ + S 3 Hydroxybutyryl CoA  (cytosol)
   Genes: WP_042299470.1 or WP_042303393.1

9. 3 hydroxyacyl CoA dehydratase  3 hydroxybutanoyl CoA
   S 3 Hydroxybutyryl CoA <-> Crotonoyl-CoA + H2O  (cytosol)
   Genes: WP_042299585.1 or WP_042302912.1

10. 3-ketoacyl-CoA thiolase, EC 2.3.1.9
   3-Oxohexanoyl-CoA + CoA -> Acetyl-CoA + Butanoyl-CoA  (cytosol)
   Genes: WP_042299125.1 or WP_042299343.1

11. Hydroxymethylglutaryl CoA synthase (ir), EC 2.3.3.10
   Acetoacetyl-CoA + Acetyl-CoA + H2O -> CoA + H+ + Hydroxymethylglutaryl CoA  (cytosol)

12. 3-ketoacyl-CoA thiolase, EC 2.3.1.9
   3-Oxooctanoyl-CoA + CoA -> Acetyl-CoA + Hexanoyl-CoA (n-C6:0CoA)  (cytosol)
   Genes: WP_042299125.1

13. 3-ketoacyl-CoA thiolase, EC 2.3.1.9
   3-Oxodecanoyl-CoA + CoA -> Acetyl-CoA + Octanoyl-CoA (n-C8:0CoA)  (cytosol)
   Genes: WP_042299125.1

14. 3-ketoacyl-CoA thiolase, EC 2.3.1.9
   3-Oxododecanoyl-CoA + CoA -> Acetyl-CoA + Decanoyl-CoA (n-C10:0CoA)  (cytosol)
   Genes: WP_042299125.1

15. 3-ketoacyl-CoA thiolase, EC 2.3.1.9
   3-Oxotetradecanoyl-CoA + CoA -> Acetyl-CoA + Dodecanoyl-CoA (n-C12:0CoA)  (cytosol)
   Genes: WP_042299125.1

16. 3-ketoacyl-CoA thiolase, EC 2.3.1.9
   3-Oxohexadecanoyl-CoA + CoA -> Acetyl-CoA + Tetradecanoyl-CoA (n-C14:0CoA)  (cytosol)
   Genes: WP_042299125.1

17. NADH oxidase, EC 1.6.3.3
   H+ + NADH + O2 -> Hydrogen peroxide + NAD+  (cytosol)
   Genes: WP_042299697.1 and WP_042300494.1

18. OP4ENH3, EC 4.2.1.80
   H2O + 2-Oxopent-4-enoate -> 4-Hydroxy-2-oxopentanoate  (cytosol)
   Genes: WP_042301709.1

19. HOPNTAL3, EC 4.1.3.39
   4-Hydroxy-2-oxopentanoate -> Acetaldehyde + Pyruvate  (cytosol)
   Genes: WP_042303766.1

20. Phosphoglycerate mutase, EC 5.4.2.12
   3-Phospho-D-glycerate <-> D-Glycerate 2-phosphate  (cytosol)
   Genes: WP_042301937.1

21. Succinyldiaminopimelate transaminase, EC 2.6.1.17
   L-Glutamate + N-Succinyl-2-L-amino-6-oxoheptanedioate -> 2-Oxoglutarate + N-Succinyl-LL-2,6-diaminoheptanedioate  (cytosol)
   Genes: WP_042303059.1

22. Xylose isomerase, EC 5.3.1.5
   D-Fructose -> D-Glucose  (cytosol)
   Genes: WP_042302877.1

23. Biomass reaction
   0.000215957 10-Formyltetrahydrofolate + 0.497466 L-Alanine + 0.000215957 S-Adenosyl-L-methionine + 0.286451 L-Arginine + 0.233442 L-Asparagine + 0.233442 L-Aspartate + 52.4155 ATP + 0.00504062 Calcium + 0.00504062 Chloride + 0.000557809 CoA + 9.68419e-05 Co2+ + 0.129292 CTP + 0.000686609 Cu2+ + 0.0886878 L-Cysteine + 0.0253397 DATP + 0.0261638 DCTP + 0.0261638 DGTP + 0.0253397 DTTP + 0.000215957 FAD + 0.00650293 Fe2+ + 0.00756142 Fe3+ + 0.254849 L-Glutamine + 0.254849 L-Glutamate + 0.59329 Glycine + 0.208303 GTP + 47.0666 H2O + 0.0917461 L-Histidine + 0.281354 L-Isoleucine + 0.189029 Potassium + 0.436303 L-Leucine + 0.332324 L-Lysine + 0.148832 L-Methionine + 0.00840103 Magnesium + 0.000215957 5,10-Methylenetetrahydrofolate + 0.000669178 Mn2+ + 9.68419e-05 Menaquinol 8 + 0.00177318 NAD+ + 0.000432883 NADP+ + 0.179414 L-Phenylalanine + 0.214074 L-Proline + 0.000215957 Pyridoxal 5'-phosphate + 0.000215957 Riboflavin + 0.208977 L-Serine + 0.004201 Sulfate + 0.000215957 5,6,7,8-Tetrahydrofolate + 0.000215957 Thiamine diphosphate + 0.245675 L-Threonine + 0.0550478 L-Tryptophan + 0.133541 L-Tyrosine + 0.0968419 Undecaprenyl-diphospho-N-acetylmuramoyl-(N-acetylglucosamine)-L-ala-D-glu-meso-2,6-diaminopimeloyl-D-ala-D-ala + 0.139553 UTP + 0.409798 L-Valine + 0.000330231 Zinc -> 52.2462 ADP + 52.2462 H+ + 52.242 Phosphate + 0.749462 Diphosphate  (cytosol)

Genes: WP_042303692.1, WP_042300534.1, WP_042299927.1, WP_042299585.1, WP_042302912.1, WP_042300674.1, WP_042300732.1, grxC, WP_042302684.1, WP_042300941.1, WP_042299470.1, WP_042303393.1, WP_042303766.1, WP_042299125.1, WP_042299343.1, WP_042299697.1, WP_042300494.1, WP_042301709.1, WP_042301937.1, WP_042303059.1, WP_042302877.1